Organism: Caldicellulosiruptor owensensis OL. Proteins placed by automatic annotation (unreviewed entries).

Member: glycine hydroxymethyltransferase (EC 2.1.2.1). Genes: glyA (Calow_0877, E4Q6E6)
  (6R)-5,10-methylene-5,6,7,8-tetrahydrofolate + glycine + H2O = (6S)-5,6,7,8-tetrahydrofolate + L-serine [RHEA:15481]
Member: formate--tetrahydrofolate ligase (EC 6.3.4.3). Genes: fhs (Calow_1894, E4Q5D9)
  (6S)-5,6,7,8-tetrahydrofolate + formate + ATP = (6R)-10-formyltetrahydrofolate + ADP + phosphate [RHEA:20221]
Member: methenyltetrahydrofolate cyclohydrolase (EC 3.5.4.9); methylenetetrahydrofolate dehydrogenase (NADP(+)) (EC 1.5.1.5). Genes: folD (Calow_0766, E4Q5P1)
  (6R)-5,10-methenyltetrahydrofolate + H2O = (6R)-10-formyltetrahydrofolate + H(+) [RHEA:23700]
  (6R)-5,10-methylene-5,6,7,8-tetrahydrofolate + NADP(+) = (6R)-5,10-methenyltetrahydrofolate + NADPH [RHEA:22812]
Other members. Genes: Calow_0217 (E4Q2R8)

Pathway: tetrahydrofolate interconversion (one-carbon metabolism) in Caldicellulosiruptor owensensis OL.
